Organism: Trifolium pratense
Source: MapMan bin assignment (PLAZA 5.0)

Genes assigned to this bin (1):
- TPR.G25676

MapMan bin: Cell cycle organisation > mitosis and meiosis > meiotic recombination > meiotic crossover > class I interference-sensitive crossover pathway > pachytene checkpoint protein (PCH2/CRC1)
Identifier: 13.3.5.5.1.7
Parent bin: Cell cycle organisation > mitosis and meiosis > meiotic recombination > meiotic crossover > class I interference-sensitive crossover pathway
